Gut microbiome atlas model msp_0723: Propanoate metabolism
Organism: unclassified Clostridiales 5 (metagenomic species pangenome msp_0723)
5 reactions.
The model file names no subsystems; reactions are grouped by the subsystem or pathway that their identifiers have in BiGG, VMH, KEGG or MetaCyc, so a group may be only a fragment of its pathway.

reaction | equation | compartment | EC | gene rule | PMID
rxn00741: 2-Hydroxybutyrate:NAD+ oxidoreductase | NADH + H+ + 2-Oxobutyrate -> NAD + 2-Hydroxybutyrate | cytosol | 1.1.1.27 | - | -
rxn00748: Glycerone-phosphate phospho-lyase | Glycerone-phosphate -> Phosphate + H+ + 2-Oxopropanal | cytosol | 4.2.3.3 | - | -
rxn04794: Acetyl-CoA:formate C-acetyltransferase | CoA + 2-Oxobutyrate -> Formate + Propionyl-CoA | cytosol | 2.3.1.54 | - | -
rxn00670: acetyl-CoA:phosphate acetyltransferase | Phosphate + H+ + Propionyl-CoA <-> CoA + Propionyl phosphate | cytosol | 2.3.1.8 | - | -
rxn00985: ATP:acetate phosphotransferase | ADP + Propionyl phosphate -> ATP + H+ + Propionate | cytosol | 2.7.2.1, 2.7.2.15 | - | -